# Nitrogen metabolism - Pseudoalteromonas carrageenovora
KEGG pathway pcar00910
Organism: Pseudoalteromonas carrageenovora (Prokaryotes > Bacteria > other Gammaproteobacteria > Pseudoalteromonas)
Derived from the reference map by orthology, which does not show that the pathway is active here.
Class: Metabolism > Energy metabolism

The biological process of the nitrogen cycle is a complex interplay among different microorganisms catalyzing different reactions, where nitrogen is found in various oxidation states ranging from +5 in nitrate to -3 in ammonia. The core nitrogen cycle involves four reduction pathways and two oxidation pathways. Nitrogen fixation is the process of reducing atmospheric molecular nitrogen to ammonia, a biologically useful reduced form incorporated into amino acids and other vital compounds. The ability of fixing atmospheric nitrogen by the nitrogenase enzyme complex is present in restricted prokaryotes (diazotrophs). The other reduction pathways are assimilatory nitrate reduction and dissimilatory nitrate reduction both for conversion to ammonia, and denitrification. Denitrification is a respiration in which nitrate or nitrite is reduced as a terminal electron acceptor under low oxygen or anoxic conditions, producing gaseous nitrogen compounds (N2, NO and N2O) to the atmosphere. The two oxidation pathways are nitrification and anaerobic ammonium oxidation (anammox). Nitrification is the oxidation of ammonia (NH3) with oxygen into nitrite followed by the oxidation of nitrite into nitrate. The first step is performed by ammonia-oxidizing microorganisms (e.g., Nitrosomonas and Nitrosococcus) and the second step by nitrite-oxidizing microorganisms (e.g., Nitrobacter). Anammox is a biochemical process of oxidizing ammonium (NH4+) into dinitrogen gas (N2) using nitrite as an electron acceptor. It occurs in the anammoxosome, a membrane bound compartment inside the cytoplasm, of anammox bacteria (e.g., Planctomycetes).

## Assimilatory nitrate reduction, nitrate => ammonia (module M00531, partly present)
1) Nitrate <=> Nitrite. Nitrite + Acceptor + H2O <=> Nitrate + Reduced acceptor (R00798, EC 1.7.99.-). Catalysed by assimilatory nitrate reductase catalytic subunit: PC2016_1838.
2) Nitrite => Ammonia. Ammonia + 3 NAD+ + 2 H2O <=> Nitrite + 3 NADH + 3 H+ (R00787, EC 1.7.1.15). Catalysed by nitrite reductase (NADH) large subunit: PC2016_1823, PC2016_1839; nitrite reductase (NADH) small subunit: PC2016_1824.

## Further reactions
- Ammonia => L-Glutamine. ATP + L-Glutamate + Ammonia <=> ADP + Orthophosphate + L-Glutamine (R00253, EC 6.3.1.2). Catalysed by glutamine synthetase: PC2016_2990.
- L-Glutamate <=> Ammonia. L-Glutamate + NAD+ + H2O <=> 2-Oxoglutarate + Ammonia + NADH + H+ (R00243, EC 1.4.1.2). Catalysed by glutamate dehydrogenase: PC2016_1742.
- L-Glutamate <=> Ammonia. L-Glutamate + NADP+ + H2O <=> 2-Oxoglutarate + Ammonia + NADPH + H+ (R00248, EC 1.4.1.13). Catalysed by glutamate synthase (NADPH) large chain: PC2016_1233; glutamate synthase (NADPH) small chain: PC2016_1234.
- L-Glutamine => L-Glutamate. 2 L-Glutamate + NADP+ <=> L-Glutamine + 2-Oxoglutarate + NADPH + H+ (R00114, EC 1.4.1.13). Catalysed by glutamate synthase (NADPH) large chain: PC2016_1233; glutamate synthase (NADPH) small chain: PC2016_1234.
- CO2 => HCO3-. HCO3- + H+ <=> CO2 + H2O (R10092, EC 4.2.1.1). Catalysed by carbonic anhydrase: PC2016_0295, PC2016_1821.

## Other genes on the map
- PC2016_1842: Nitrate permease [K02575]
